Organism: Homo sapiens

Components:
- MRPL45 (UniProt A0A087X2D5)
- MSI1 (RNA-binding protein Musashi homolog 1, UniProt O43347)
- PTCD1 (Pentatricopeptide repeat-containing protein 1, mitochondrial, UniProt O75127)
- MRPL33 (Large ribosomal subunit protein bL33m, UniProt O75394)
- TRUB2 (Pseudouridylate synthase TRUB2, mitochondrial, UniProt O95900)
- MRPL3 (Large ribosomal subunit protein uL3m, UniProt P09001)
- MRPL19 (Large ribosomal subunit protein bL19m, UniProt P49406)
- MRPL12 (Large ribosomal subunit protein bL12m, UniProt P52815)
- MRPS6 (Small ribosomal subunit protein bS6m, UniProt P82932)
- MRPL28 (Large ribosomal subunit protein bL28m, UniProt Q13084)
- MRPL49 (Large ribosomal subunit protein mL49, UniProt Q13405)
- MRPL58 (Large ribosomal subunit protein mL62, UniProt Q14197)
- OXA1L (Mitochondrial inner membrane protein OXA1L, UniProt Q15070)
- RBMS2 (RNA-binding motif, single-stranded-interacting protein 2, UniProt Q15434)
- MRPL23 (Large ribosomal subunit protein uL23m, UniProt Q16540)
- MRPL51 (Large ribosomal subunit protein mL51, UniProt Q4U2R6)
- MRPL2 (Large ribosomal subunit protein uL2m, UniProt Q5T653)
- RPUSD3 (Mitochondrial mRNA pseudouridine synthase RPUSD3, UniProt Q6P087)
- MRPL54 (Large ribosomal subunit protein mL54, UniProt Q6P161)
- MRPL14 (Large ribosomal subunit protein uL14m, UniProt Q6P1L8)
- RBMS3 (RNA-binding motif, single-stranded-interacting protein 3, UniProt Q6XE24)
- MRPL21 (Large ribosomal subunit protein bL21m, UniProt Q7Z2W9)
- MRPL55 (Large ribosomal subunit protein mL55, UniProt Q7Z7F7)
- MRPL10 (Large ribosomal subunit protein uL10m, UniProt Q7Z7H8)
- MRPL52 (Large ribosomal subunit protein mL52, UniProt Q86TS9)
- MRPL41 (Large ribosomal subunit protein mL41, UniProt Q8IXM3)
- RBIS (Ribosomal biogenesis factor, UniProt Q8N0T1)
- MRPL50 (Large ribosomal subunit protein mL50, UniProt Q8N5N7)
- MRPL43 (Large ribosomal subunit protein mL43, UniProt Q8N983)
- ACOT4 (Peroxisomal succinyl-coenzyme A thioesterase, UniProt Q8N9L9)
- GADD45GIP1 (Large ribosomal subunit protein mL64, UniProt Q8TAE8)
- MRPL30 (Large ribosomal subunit protein uL30m, UniProt Q8TCC3)
- MRPL24 (Large ribosomal subunit protein uL24m, UniProt Q96A35)
- RPUSD4 (Pseudouridylate synthase RPUSD4, mitochondrial, UniProt Q96CM3)
- MSI2 (RNA-binding protein Musashi homolog 2, UniProt Q96DH6)
- MRPL38 (Large ribosomal subunit protein mL38, UniProt Q96DV4)
- MTERF3 (Transcription termination factor 3, mitochondrial, UniProt Q96E29)
- MALSU1 (Mitochondrial assembly of ribosomal large subunit protein 1, UniProt Q96EH3)
- MRPL53 (Large ribosomal subunit protein mL53, UniProt Q96EL3)
- MRPL34 (Large ribosomal subunit protein bL34m, UniProt Q9BQ48)
- MRPL57 (Large ribosomal subunit protein mL63, UniProt Q9BQC6)
- MRPL32 (Large ribosomal subunit protein bL32m, UniProt Q9BYC8)
- MRPL20 (Large ribosomal subunit protein bL20m, UniProt Q9BYC9)
- MRPL13 (Large ribosomal subunit protein uL13m, UniProt Q9BYD1)
- MRPL9 (Large ribosomal subunit protein bL9m, UniProt Q9BYD2)
- MRPL4 (Large ribosomal subunit protein uL4m, UniProt Q9BYD3)
- MRPL1 (Large ribosomal subunit protein uL1m, UniProt Q9BYD6)
- MRPL37 (Large ribosomal subunit protein mL37, UniProt Q9BZE1)
- MRPL18 (Large ribosomal subunit protein uL18m, UniProt Q9H0U6)
- MRPL44 (Large ribosomal subunit protein mL44, UniProt Q9H9J2)
- MRM3 (rRNA methyltransferase 3, mitochondrial, UniProt Q9HC36)
- MRPL47 (Large ribosomal subunit protein uL29m, UniProt Q9HD33)
- MRPS30 (Large ribosomal subunit protein mL65, UniProt Q9NP92)
- NGRN (Neugrin, UniProt Q9NPE2)
- MRPL40 (Large ribosomal subunit protein mL40, UniProt Q9NQ50)
- MRPL17 (Large ribosomal subunit protein bL17m, UniProt Q9NRX2)
- DDX28 (Probable ATP-dependent RNA helicase DDX28, UniProt Q9NUL7)
- MRPS18A (Large ribosomal subunit protein mL66, UniProt Q9NVS2)
- MRPL22 (Large ribosomal subunit protein uL22m, UniProt Q9NWU5)
- MRPL16 (Large ribosomal subunit protein uL16m, UniProt Q9NX20)
- CDKN2AIP (CDKN2A-interacting protein, UniProt Q9NXV6)
- MRPL39 (Large ribosomal subunit protein mL39, UniProt Q9NYK5)
- FASTKD2 (FAST kinase domain-containing protein 2, mitochondrial, UniProt Q9NYY8)
- MRPL35 (Large ribosomal subunit protein bL35m, UniProt Q9NZE8)
- MRPL15 (Large ribosomal subunit protein uL15m, UniProt Q9P015)
- MRPL27 (Large ribosomal subunit protein bL27m, UniProt Q9P0M9)
- SLC25A10 (Mitochondrial dicarboxylate carrier, UniProt Q9UBX3)
- YARS2 (Tyrosine--tRNA ligase, mitochondrial, UniProt Q9Y2Z4)
- MRPL11 (Large ribosomal subunit protein uL11m, UniProt Q9Y3B7)
- MRPL42 (Large ribosomal subunit protein mL42, UniProt Q9Y6G3)

hu.MAP: huMAP3_08458.1
Evidence: machine learning method evidence used in automatic assertion (ECO:0008004)

Complex: Predicted complex ACOT4-CDKN2AIP-DDX28-FASTKD2 and others
Complex Portal accession: CPX-23743